MapMan bin: Protein homeostasis > ubiquitin-proteasome system > N-degron pathways > Ac/N-degron pathway > Doa10 E3 ubiquitin ligase complex > E2 ubiquitin-conjugating component Ubc32
Species: Davidia involucrata
Database: MapMan bin assignment (PLAZA 5.0)
Identifier: 19.2.1.1.1.2
Parent bin: Protein homeostasis > ubiquitin-proteasome system > N-degron pathways > Ac/N-degron pathway > Doa10 E3 ubiquitin ligase complex

Genes assigned to this bin (1):
- Dinv33122
